alpha-Linolenic acid metabolism in unclassified Christensenellaceae-Catabacteriaceae (metagenomic species pangenome msp_0553)
Subsystem of Gut microbiome atlas model msp_0553, a genome-scale metabolic model of unclassified Christensenellaceae-Catabacteriaceae (metagenomic species pangenome msp_0553). It holds 3 reactions.
The model file names no subsystems; reactions are grouped by the subsystem or pathway that their identifiers have in BiGG, VMH, KEGG or MetaCyc, so a group may be only a fragment of its pathway.

- H2O + trans-2-Enoyl-OPC8-CoA => 3-Hydroxy-OPC8-CoA in the cytosol. rxn07679 (EC 4.2.1.17, 4.2.1.74), no gene assigned.
- H2O + trans-2-Enoyl-OPC6-CoA => 3-Hydroxy-OPC6-CoA in the cytosol. rxn07683 (EC 4.2.1.17, 4.2.1.74), no gene assigned.
- H2O + trans-2-Enoyl-OPC4-CoA => 3-Hydroxy-OPC4-CoA in the cytosol. rxn07687 (EC 4.2.1.17, 4.2.1.74), no gene assigned.